Organism: Homo sapiens

Components:
RSPH10B2 (Radial spoke head 10 homolog B2, UniProt B2RC85)
THOC3 (THO complex subunit 3, UniProt Q96J01)
ALPK1 (Alpha-protein kinase 1, UniProt Q96QP1)

hu.MAP: huMAP3_14379.1
Evidence: machine learning method evidence used in automatic assertion (ECO:0008004)

Complex: Predicted complex ALPK1-RSPH10B2-THOC3
Complex Portal accession: CPX-17754